Organism: Hordeum vulgare
Source: MapMan bin assignment (PLAZA 5.0)

Genes assigned to this bin (1):
- Horvu_MOREX_3H01G564500

MapMan bin: Cell cycle organisation > DNA replication > initiation > GINS DNA replication fork maintenance complex > component SLD5
Identifier: 13.2.2.5.4
Parent bin: Cell cycle organisation > DNA replication > initiation > GINS DNA replication fork maintenance complex
